MapMan bin: Protein biosynthesis > mRNA quality control > NMD Nonsense-Mediated Decay > eRF1-eRF3 aberrant mRNA detection complex
Species: Erigeron canadensis
Database: MapMan bin assignment (PLAZA 5.0)
Identifier: 17.3.2.1
Parent bin: Protein biosynthesis > mRNA quality control > NMD Nonsense-Mediated Decay
Child terms with annotated genes: Protein biosynthesis > mRNA quality control > NMD Nonsense-Mediated Decay > eRF1-eRF3 aberrant mRNA detection complex > component eRF1 (4); Protein biosynthesis > mRNA quality control > NMD Nonsense-Mediated Decay > eRF1-eRF3 aberrant mRNA detection complex > GTPase component eRF3 (2)

Protein biosynthesis > mRNA quality control > NMD Nonsense-Mediated Decay > eRF1-eRF3 aberrant mRNA detection complex > component eRF1 (4):
ECA236G2880, ECA240G2689, ECA232G0414, ECA246G4873

Protein biosynthesis > mRNA quality control > NMD Nonsense-Mediated Decay > eRF1-eRF3 aberrant mRNA detection complex > GTPase component eRF3 (2):
ECA238G4744 ECA233G2375
